AGORA2 Rahnella aquatilis CIP 78 65 ATCC 33071: Heme synthesis
Organism: Rahnella aquatilis CIP 78 65 ATCC 33071
9 reactions and 8 genes.

1. Ferrochelatase, Cytosol (FCLTc)
   Fe2+ + Protoporphyrin => 2 H+ + Protoheme  (cytosol)
   Genes: RAHAQ2_RS16320
   MetaNetX MNXR70157

2. Heme O synthase (HEMEOS), EC 2.5.1.-
   Farnesyl diphosphate + H2O + Protoheme => Heme O + Diphosphate  (cytosol)
   Genes: RAHAQ2_RS16580
   MetaNetX MNXR83103

3. glutamate-1-semialdehyde aminotransferase (G1SAT), EC 5.4.3.8
   L-Glutamate 1-semialdehyde <=> 5-Amino-4-oxopentanoate  (cytosol)
   Genes: RAHAQ2_RS17975
   MetaNetX MNXR2422

4. Porphobilinogen Synthase (PPBNGS), EC 4.2.1.24
   2 5-Amino-4-oxopentanoate => 2 H2O + H+ + Porphobilinogen  (cytosol)
   Genes: RAHAQ2_RS13365
   Rhea 24067; KEGG R00036; MetaNetX MNXR103095

5. Hydroxymethylbilane Synthase (HMBS), EC 2.5.1.61, 4.3.1.8
   H2O + 4 Porphobilinogen => Hydroxymethylbilane + 4 Ammonium  (cytosol)
   Genes: RAHAQ2_RS20980
   Rhea 13188; KEGG R00084; MetaNetX MNXR100658

6. Uroporphyrinogen-Iii Synthase (UPP3S), EC 4.2.1.75
   Hydroxymethylbilane => H2O + Uroporphyrinogen III  (cytosol)
   Genes: RAHAQ2_RS20985
   KEGG R03165; MetaNetX MNXR105139

7. Uroporphyrinogen Decarboxylase (Uroporphyrinogen Iii) (UPPDC1), EC 4.1.1.37
   4 H+ + Uroporphyrinogen III => 4 CO2 + Coproporphyrinogen III  (cytosol)
   Genes: RAHAQ2_RS20365
   KEGG R03197; MetaNetX MNXR105140

8. Coproporphyrinogen Oxidase (O2 Required) (CPPPGO), EC 1.3.3.3
   Coproporphyrinogen III + 2 H+ + O2 => 2 CO2 + 2 H2O + Protoporphyrinogen IX  (cytosol)
   Genes: RAHAQ2_RS05575
   Rhea 18260; KEGG R03220; MetaNetX MNXR96880

9. uroporphyrinogen decarboxylase (uroporphyrinogen I) (UPPDC2b), EC 4.1.1.37
   UroporphyrinogenI + 4 H+ => 4 CO2 + Coproporphyrinogen I  (cytosol)
   Genes: RAHAQ2_RS20365
   MetaNetX MNXR5289